Chromatin organisation > post-translational histone modification > histone lysine methylation > class-I histone methyltransferase activities > PRC2 histone methylation complex > VRN/FIS/EMF core subcomplexes > catalytic component CLF/SWN/MEA
Oryza sativa ssp. indica, MapMan bin assignment (PLAZA 5.0)

Identifier: 12.3.3.2.1.1.4
Parent bin: Chromatin organisation > post-translational histone modification > histone lysine methylation > class-I histone methyltransferase activities > PRC2 histone methylation complex > VRN/FIS/EMF core subcomplexes

Genes assigned to this bin (2):
- OsR498G0612092700.01
- OsR498G0305793800.01
